A KEGG organism pathway
Organism: Cylindrospermum stagnale (Prokaryotes > Bacteria > Cyanobacteriota > Cylindrospermum)
The steps and any description are KEGG's general ones. This genome's genes are matched to them by orthology.

Reaction sequence 1 (genes listed for only part of it):
1) 5-Phospho-alpha-D-ribose 1-diphosphate <=> 1-(5-Phospho-D-ribosyl)-ATP. 1-(5-Phospho-D-ribosyl)-ATP + Diphosphate <=> ATP + 5-Phospho-alpha-D-ribose 1-diphosphate (R01071, EC 2.4.2.17). Catalysed by ATP phosphoribosyltransferase: Cylst_1039; ATP phosphoribosyltransferase regulatory subunit: Cylst_0621.
2) 1-(5-Phospho-D-ribosyl)-ATP => Phosphoribosyl-AMP. 1-(5-Phospho-D-ribosyl)-ATP + H2O <=> Phosphoribosyl-AMP + Diphosphate (R04035, EC 3.6.1.31). Catalysed by phosphoribosyl-AMP cyclohydrolase / phosphoribosyl-ATP pyrophosphohydrolase: Cylst_1078.
3) Phosphoribosyl-AMP => 5-(5-Phospho-D-ribosylaminoformimino)-1-(5-phosphoribosyl)-imidazole-4-carboxamide. Phosphoribosyl-AMP + H2O <=> 5-(5-Phospho-D-ribosylaminoformimino)-1-(5-phosphoribosyl)-imidazole-4-carboxamide (R04037, EC 3.5.4.19). Catalysed by phosphoribosyl-AMP cyclohydrolase / phosphoribosyl-ATP pyrophosphohydrolase: Cylst_1078.
4) 5-(5-Phospho-D-ribosylaminoformimino)-1-(5-phosphoribosyl)-imidazole-4-carboxamide <=> N-(5'-Phospho-D-1'-ribulosylformimino)-5-amino-1-(5''-phospho-D-ribosyl)-4-imidazolecarboxamide (R04640, EC 5.3.1.16). Catalysed by phosphoribosylformimino-5-aminoimidazole carboxamide ribotide isomerase: Cylst_3558.
5) N-(5'-Phospho-D-1'-ribulosylformimino)-5-amino-1-(5''-phospho-D-ribosyl)-4-imidazolecarboxamide => D-erythro-1-(Imidazol-4-yl)glycerol 3-phosphate. N-(5'-Phospho-D-1'-ribulosylformimino)-5-amino-1-(5''-phospho-D-ribosyl)-4-imidazolecarboxamide + L-Glutamine <=> D-erythro-1-(Imidazol-4-yl)glycerol 3-phosphate + 1-(5'-Phosphoribosyl)-5-amino-4-imidazolecarboxamide + L-Glutamate (R04558, EC 4.3.2.10). Catalysed by imidazole glycerol-phosphate synthase subunit HisF: Cylst_4475; imidazole glycerol-phosphate synthase subunit HisH: Cylst_1588.
6) D-erythro-1-(Imidazol-4-yl)glycerol 3-phosphate => 3-(Imidazol-4-yl)-2-oxopropyl phosphate. D-erythro-1-(Imidazol-4-yl)glycerol 3-phosphate <=> 3-(Imidazol-4-yl)-2-oxopropyl phosphate + H2O (R03457, EC 4.2.1.19). Catalysed by imidazoleglycerol-phosphate dehydratase: Cylst_4512.
7) 3-(Imidazol-4-yl)-2-oxopropyl phosphate <=> L-Histidinol phosphate. L-Histidinol phosphate + 2-Oxoglutarate <=> 3-(Imidazol-4-yl)-2-oxopropyl phosphate + L-Glutamate (R03243, EC 2.6.1.9). Catalysed by histidinol-phosphate aminotransferase: Cylst_0191.
8) L-Histidinol phosphate => L-Histidinol. Reaction R03013. No gene is listed for this step.
9) L-Histidinol => L-Histidinal. L-Histidinol + NAD+ <=> L-Histidinal + NADH + H+ (R03012, EC 1.1.1.23). Catalysed by histidinol dehydrogenase: Cylst_5249.
10) L-Histidinal => L-Histidine. L-Histidinal + H2O + NAD+ <=> L-Histidine + NADH + H+ (R01163, EC 1.1.1.23). Catalysed by histidinol dehydrogenase: Cylst_5249.

Further reactions:
L-Histidine => Hercynine. L-Histidine + 3 S-Adenosyl-L-methionine + H+ <=> Hercynine + 3 S-Adenosyl-L-homocysteine (R01169, EC 2.1.1.44). Catalysed by L-histidine Nalpha-methyltransferase: Cylst_2484.
Imidazole-4-acetaldehyde => Imidazole-4-acetate. Imidazole-4-acetaldehyde + NAD+ + H2O <=> Imidazole-4-acetate + NADH + H+ (R04065, EC 1.2.1.3). Catalysed by aldehyde dehydrogenase (NAD+): Cylst_0242, Cylst_5773.
N-Formyl-L-aspartate => L-Aspartate. N-Formyl-L-aspartate + H2O <=> Formate + L-Aspartate (R00526, EC 3.5.1.15). Catalysed by aspartoacylase: Cylst_2230, Cylst_4708.

Name of this pathway: Histidine metabolism - Cylindrospermum stagnale
KEGG pathway csg00340
Class: Metabolism > Amino acid metabolism
